Siroheme biosynthesis in Chryseobacterium angstadtii

Class: Porphyrin-containing compound metabolism. Proteins placed by automatic annotation (unreviewed entries).

Sub-pathway: sirohydrochlorin from precorrin-2
Step 1 of 1: precorrin-2 dehydrogenase (EC 1.3.1.76). Genes: ACM46_03080 (A0A0J7LC77)
  precorrin-2 + NAD(+) = sirohydrochlorin + NADH + 2 H(+) [RHEA:15613]
